CDP-diacylglycerol biosynthesis in Corynebacterium oculi

Class: Phospholipid metabolism. Proteins placed by automatic annotation (unreviewed entries).

Sub-pathway: CDP-diacylglycerol from sn-glycerol 3-phosphate
Step 3 of 3: phosphatidate cytidylyltransferase (EC 2.7.7.41). Genes: cdsA (Cocul_00473, A0A0Q0UF63)
  a 1,2-diacyl-sn-glycero-3-phosphate + CTP + H(+) = a CDP-1,2-diacyl-sn-glycerol + diphosphate [RHEA:16229]
